L-valine biosynthesis in Roseivivax sediminis

Class: Amino-acid biosynthesis. Proteins placed by automatic annotation (unreviewed entries).

Sub-pathway: L-valine from pyruvate
Step 1 of 4: acetolactate synthase (EC 2.2.1.6). Genes: SAMN04515678_105148 (A0A1I1WZV8), SAMN04515678_105149 (A0A1I1X2L7)
  2 pyruvate + H(+) = (2S)-2-acetolactate + CO2 [RHEA:25249]
Step 2 of 4: ketol-acid reductoisomerase (NADP(+)) (EC 1.1.1.86); ketol-acid reductoisomerase [NAD(P)(+)] (EC 1.1.1.383). Genes: ilvC (SAMN04515678_107103, A0A1I1YMC1)
  (2R)-2,3-dihydroxy-3-methylbutanoate + NADP(+) = (2S)-2-acetolactate + NADPH + H(+) [RHEA:22068]
  (2R,3R)-2,3-dihydroxy-3-methylpentanoate + NADP(+) = (S)-2-ethyl-2-hydroxy-3-oxobutanoate + NADPH + H(+) [RHEA:13493]
Step 3 of 4: dihydroxy-acid dehydratase (EC 4.2.1.9). Genes: ilvD (SAMN04515678_102116, A0A1I1U2V3)
  (2R,3R)-2,3-dihydroxy-3-methylpentanoate = (S)-3-methyl-2-oxopentanoate + H2O [RHEA:27694]
  (2R)-2,3-dihydroxy-3-methylbutanoate = 3-methyl-2-oxobutanoate + H2O [RHEA:24809]
Step 4 of 4: branched-chain-amino-acid transaminase (EC 2.6.1.42). Genes: ilvE (SAMN04515678_108148, A0A1I1ZHU7)
  L-leucine + 2-oxoglutarate = 4-methyl-2-oxopentanoate + L-glutamate [RHEA:18321]
  L-valine + 2-oxoglutarate = 3-methyl-2-oxobutanoate + L-glutamate [RHEA:24813]
  L-isoleucine + 2-oxoglutarate = (S)-3-methyl-2-oxopentanoate + L-glutamate [RHEA:24801]
